UDP-alpha-D-glucuronate biosynthesis in Halomonas korlensis

Class: Nucleotide-sugar biosynthesis. Proteins placed by automatic annotation (unreviewed entries).

Sub-pathway: UDP-alpha-D-glucuronate from UDP-alpha-D-glucose
Step 1 of 1: UDP-glucose 6-dehydrogenase (EC 1.1.1.22). Genes: SAMN04487955_101360 (A0A1I7FB50)
  UDP-alpha-D-glucose + 2 NAD(+) + H2O = UDP-alpha-D-glucuronate + 2 NADH + 3 H(+) [RHEA:23596]
